Organism: Oryza brachyantha
Source: MapMan bin assignment (PLAZA 5.0)

Genes assigned to this bin (1):
- LOC102712947 (centromere/kinetochore protein zw10 homolog)

MapMan bin: Vesicle trafficking > Golgi-ER retrograde trafficking > vesicle tethering > DSL1 tethering complex > component MIP1
Identifier: 22.2.3.2.2
Parent bin: Vesicle trafficking > Golgi-ER retrograde trafficking > vesicle tethering > DSL1 tethering complex
